Organism: Natronobacterium gregoryi SP2, genome GCF_000230715.2 (Euryarchaeota); 1 of 8 orthologous groups of one pathway present.

- RpiA, Ribose 5-phosphate isomerase A (COG0120; EC 5.3.1.6): NATGR_RS07660 (WP_005578682.1, 243 aa)
Not found in this genome: Zwf (COG0364), Pgl (COG0363), Gnd (COG0362), Rpe (COG0036), RpiB (COG0698), TktA (COG0021), TalB (COG0176)

Pathway or system: Pentose phosphate pathway.
